Pyrimidine catabolism in Arcanobacterium haemolyticum DSM 20595
Subsystem of AGORA2 Arcanobacterium haemolyticum DSM 20595, a genome-scale metabolic model of Arcanobacterium haemolyticum DSM 20595, version 2.01. It holds 10 reactions and 7 genes.

- dCTP + 2 H2O => dUMP + Ammonium + Diphosphate in the cytosol. dCTP aminohydrolase (dUMP-forming), encoded by g.2746.peg.22. MetaNetX MNXR93919.
- dUMP + H2O => Deoxyuridine + phosphate in the cytosol. 5-Nucleotidase (dUMP) (EC 3.1.3.5, 3.1.3.89), encoded by g.2746.peg.677 or g.2746.peg.364 or g.2746.peg.220. Rhea 29358; KEGG R02102; MetaNetX MNXR102028.
- dUTP + H2O => dUMP + H+ + Diphosphate in the cytosol. DUTP Diphosphatase (EC 3.6.1.-, 3.6.1.23, 3.6.1.9), encoded by g.2746.peg.1511. Rhea 10251; KEGG R02100; MetaNetX MNXR97822.
- H2O + UMP => phosphate + Uridine in the cytosol. 5-Nucleotidase (UMP) (EC 3.1.3.5), encoded by g.2746.peg.364 or g.2746.peg.677 or g.2746.peg.220. Rhea 29362; KEGG R00963; MetaNetX MNXR102032.
- dCMP + H2O => Deoxycytidine + phosphate in the cytosol. 5-Nucleotidase (dCMP) (EC 3.1.3.5, 3.1.3.89), encoded by g.2746.peg.677 or g.2746.peg.364 or g.2746.peg.220. Rhea 29366; KEGG R01664; MetaNetX MNXR102033.
- Deoxycytidine + H2O + H+ => Deoxyuridine + Ammonium in the cytosol. Deoxycytidine Deaminase (EC 3.5.4.5), encoded by g.2746.peg.22 or g.2746.peg.200. Rhea 13436; KEGG R02485; MetaNetX MNXR97207.
- CMP + H2O => Cytidine + phosphate in the cytosol. 5-Nucleotidase (CMP) (EC 3.1.3.5, 3.1.3.91), encoded by g.2746.peg.220 or g.2746.peg.364 or g.2746.peg.677. Rhea 29370; KEGG R00511; MetaNetX MNXR102034.
- Cytidine + H2O + H+ => Ammonium + Uridine in the cytosol. Cytidine Deaminase (EC 3.5.4.5), encoded by g.2746.peg.22 or g.2746.peg.200. Rhea 16072; KEGG R01878; MetaNetX MNXR97039.
- dTMP + H2O => phosphate + Thymidine in the cytosol. 5-Nucleotidase (dTMP) (EC 3.1.3.35, 3.1.3.5, 3.1.3.89), encoded by g.2746.peg.220 or g.2746.peg.364 or g.2746.peg.677. Rhea 11083; KEGG R01569; MetaNetX MNXR102035.
- phosphate + Thymidine <=> 2-Deoxy-D-ribose 1-phosphate + Thymine in the cytosol. Thymidine Phosphorylase (EC 2.4.2.2, 2.4.2.4), encoded by g.2746.peg.371. KEGG R01570; MetaNetX MNXR104887.